A KEGG organism pathway
Organism: Mycobacterium shottsii (Prokaryotes > Bacteria > Actinomycetota > Mycobacterium)
Derived from the reference map by orthology, which does not show that the pathway is active here.

[Interactions and regulation (reference wiring, genes placed by orthology)]
- Orthophosphate is linked to senX3 (relation type not given).
- senX3 activates regX3 by phosphorylation.
- regX3 induces expression of pstS2_1 group (pstS2_1, pstS2_2, pstS2_3, MSHO_21080 [pstS]) and senX3.
- mprB activates mprA by phosphorylation.
- mprA induces expression of MSHO_03330 [pepD].
- Oxygen is linked to prrB (relation type not given).
- prrB activates prrA_2 by phosphorylation.
- trcS activates trcR by phosphorylation.
- mtrB activates mtrA by phosphorylation.
- mtrA induces expression of dnaA.

[Genes]
- senX3 (MSHO_25610): sensor-like histidine kinase senX3 [K07768; EC 2.7.13.3]
- regX3 (MSHO_25620): sensory transduction protein regX3 [K07776]
- pstS2_1 (MSHO_19990): phosphate-binding protein PstS 3 [K02040]
- pstS2_2 (MSHO_20030): phosphate-binding protein PstS [K02040]
- MSHO_21080: hypothetical protein [K02040]
- pstS2_3 (MSHO_60810): phosphate-binding protein PstS 3 [K02040]
- htrA (MSHO_15660): serine protease HtrA [K04771; EC 3.4.21.107]
- MSHO_26790: hypothetical protein [K04771; EC 3.4.21.107]
- MSHO_35050: heme [K02259; EC 1.17.99.9]
- mprB (MSHO_03340): signal transduction histidine-protein kinase/phosphatase MprB [K07653; EC 2.7.13.3]
- mprA (MSHO_03350): response regulator MprA [K07669]
- MSHO_03330: serine protease [K08372; EC 3.4.21.-]
- mtrB (MSHO_60080): sensor histidine kinase MtrB [K07654; EC 2.7.13.3]
- mtrA (MSHO_60090): DNA-binding response regulator MtrA [K07670]
- dnaA (MSHO_06910): chromosomal replication initiator protein DnaA [K02313]
- prrB (MSHO_56850): sensor-type histidine kinase PrrB [K07655; EC 2.7.13.3]
- prrA_2 (MSHO_56840): transcriptional regulatory protein PrrA [K07671]
- trcS (MSHO_02450): two-component sensor histidine kinase [K07656; EC 2.7.13.3]
- trcR (MSHO_02440): DNA-binding response regulator [K07672]
- lpqR (MSHO_58170): D-alanyl-D-alanine dipeptidase [K08641; EC 3.4.13.22]
- citE (MSHO_30730): citrate lyase subunit beta-like protein [K01644; EC 4.1.3.34]
- MSHO_15850: putative malate dehydrogenase [K00027; EC 1.1.1.38]
- mez (MSHO_33060): NAD-dependent malic enzyme [K00027; EC 1.1.1.38]
- liaR (MSHO_12050): DNA-binding response regulator [K07684]
- narL (MSHO_57950): putative transcriptional regulatory protein NarL [K07684]
- MSHO_55760: beta-lactamase [K01467; EC 3.5.2.6]

Name of this pathway: Two-component system - Mycobacterium shottsii
KEGG pathway msho02020
Class: Environmental Information Processing > Signal transduction
